RNA processing > pre-mRNA splicing > spliceosome-associated non-snRNP factor activities > splicing factor (NSR)
Brassica oleracea, MapMan bin assignment (PLAZA 5.0)

Identifier: 16.2.6.6
Parent bin: RNA processing > pre-mRNA splicing > spliceosome-associated non-snRNP factor activities

Genes assigned to this bin (4):
BolC5t30713H, BolC6t40132H, BolC7t42762H, BolC8t49715H
